allantoin degradation to ureidoglycolate II (ammonia producing) in Chlorella ohadii
Subsystem of Chlorella Ohadii GEM (fayazsoleymani/c_ohadii_GEM), a genome-scale metabolic model of Chlorella ohadii. It holds 3 reactions and 3 genes.
The model file names no subsystems; reactions are grouped by the subsystem or pathway that their identifiers have in BiGG, VMH, KEGG or MetaCyc, so a group may be only a fragment of its pathway.

reaction | equation | compartment | EC | gene rule | PMID
ALLANTOINASE-RXN: allantoinase | (S)-(+)-allantoin [endoplasmicReticulum] + H2O [endoplasmicReticulum] + 7.07428e-06 prot_KAI7844455.1 [0] -> allantoate [endoplasmicReticulum] + H+ [endoplasmicReticulum] | several | 3.5.2.5 | KAI7841886.1 | -
ALLANTOATE-DEIMINASE-RXN: allantoate amidohydrolase | allantoate [endoplasmicReticulum] + 2 H+ [endoplasmicReticulum] + H2O [endoplasmicReticulum] + 2.63168e-05 prot_KAI7843038.1 [0] -> (S)-ureidoglycine [endoplasmicReticulum] + ammonium [endoplasmicReticulum] + CO2 [endoplasmicReticulum] | several | 3.5.3.9 | KAI7836876.1 | -
URUR-RXN: (S)-ureidoglycine aminohydrolase | H2O [cytoplasm] + (S)-ureidoglycine [cytoplasm] + 5.85021e-06 prot_KAI7837050.1 [0] -> ammonium [cytoplasm] + (S)-ureidoglycolate [cytoplasm] | several | 3.5.3.26 | KAI7840236.1 | -